UMP biosynthesis via de novo pathway in Comamonas testosteroni

Class: Pyrimidine metabolism. Proteins placed by automatic annotation (unreviewed entries).

Sub-pathway: (S)-dihydroorotate from bicarbonate
Step 1 of 3: carbamoyl-phosphate synthase (glutamine-hydrolyzing) (EC 6.3.5.5); glutaminase (EC 3.5.1.2). Genes: carA (DZC30_12560, A0A373FMK4), carA (NCTC10698_03633, A0A8B4S8V4)
  hydrogencarbonate + L-glutamine + 2 ATP + H2O = carbamoyl phosphate + L-glutamate + 2 ADP + phosphate + 2 H(+) [RHEA:18633]
  L-glutamine + H2O = L-glutamate + NH4(+) [RHEA:15889]
Step 1 of 3: carbamoyl-phosphate synthase (glutamine-hydrolyzing) (EC 6.3.5.5); carbamoyl-phosphate synthase (ammonia) (EC 6.3.4.16). Genes: carB (DZC30_12555, A0A373FKL3), carB (NCTC10698_03632, A0A8B4S5E2)
  hydrogencarbonate + L-glutamine + 2 ATP + H2O = carbamoyl phosphate + L-glutamate + 2 ADP + phosphate + 2 H(+) [RHEA:18633]
  hydrogencarbonate + NH4(+) + 2 ATP = carbamoyl phosphate + 2 ADP + phosphate + 2 H(+) [RHEA:18029]
Step 2 of 3: aspartate carbamoyltransferase (EC 2.1.3.2). Genes: pyrB (NCTC10698_04451, A0A096E378), pyrB (DZC30_15065, A0A373FGP0)
  carbamoyl phosphate + L-aspartate = N-carbamoyl-L-aspartate + phosphate + H(+) [RHEA:20013]
Step 3 of 3: dihydroorotase (EC 3.5.2.3). Genes: pyrC (DZC30_06260, A0A373FP07), pyrC_2 (NCTC10698_04620, A0A8B4SBG5)
  (S)-dihydroorotate + H2O = N-carbamoyl-L-aspartate + H(+) [RHEA:24296]

Sub-pathway: orotate from (S)-dihydroorotate (quinone route)
Step 1 of 1: dihydroorotate dehydrogenase (quinone) (EC 1.3.5.2). Genes: pyrD (DZC30_01505, A0A373FSP7), pyrD (NCTC10698_02613, A0A8B4S3I3)
  (S)-dihydroorotate + a quinone = orotate + a quinol [RHEA:30187]

Sub-pathway: UMP from orotate
Step 1 of 2: orotate phosphoribosyltransferase (EC 2.4.2.10). Genes: pyrE (DZC30_17395, A0A373FF07), pyrE_1 (NCTC10698_00270, A0A8B4RXM2), pyrE_2 (NCTC10698_02391, A0A8B4S142)
  orotidine 5'-phosphate + diphosphate = orotate + 5-phospho-alpha-D-ribose 1-diphosphate [RHEA:10380]
Step 2 of 2: orotidine-5'-phosphate decarboxylase (EC 4.1.1.23). Genes: pyrF (NCTC10698_00560, A0A096F806), pyrF (DZC30_04585, A0A373FSV9)
  orotidine 5'-phosphate + H(+) = UMP + CO2 [RHEA:11596]
